AGORA2 Streptococcus pyogenes MGAS9429: Pyruvate metabolism
Organism: Streptococcus pyogenes MGAS9429
18 reactions and 19 genes.

1. acetate kinase, EC 2.7.2.1
   Acetate + ATP ⇌ Acetyl phosphate + ADP  (cytosol)
   Genes: g.1107.peg.1186

2. phosphotransacetylase, EC 2.3.1.8
   Acetyl-CoA + phosphate ⇌ Acetyl phosphate + CoA  (cytosol)
   Genes: g.1107.peg.1309

3. acetoin dehydrogenase, EC 1.1.1.5
   (R)-Acetoin + NAD+ → Diacetyl + H+ + NADH  (cytosol)
   Genes: g.1107.peg.1530

4. alcohol dehydrogenase (glycerol), EC 1.1.1.1
   D-Glyceraldehyde + H+ + NADH ⇌ Glycerol + NAD+  (cytosol)
   Genes: g.1107.peg.1563 or g.1107.peg.1279

5. S lactate acetaldehyde lyase formate forming
   L-lactate → Acetaldehyde + Formate  (cytosol)
   Genes: g.1107.peg.887

6. acetaldehyde dehydrogenase (acetylating), EC 1.2.1.10
   Acetaldehyde + CoA + NAD+ ⇌ Acetyl-CoA + H+ + NADH  (cytosol)
   Genes: g.1107.peg.1563

7. Acetyl-CoA:carbon-dioxide ligase (ADP-forming), EC 6.4.1.2
   Acetyl-CoA + Carboxybiotin-carboxyl-carrier protein → Holocarboxylase (biotin covalent bound to Lys residue of apoC) + Malonyl-CoA  (cytosol)
   Genes: g.1107.peg.420 and g.1107.peg.312

8. L-Lactate dehydrogenase, irreversible
   2 Ferricytochrome c + L-lactate → 2 Ferrocytochrome C + 2 H+ + Pyruvate  (cytosol)
   Genes: g.1107.peg.665

9. D-Lactate Dehydrogenase, EC 1.1.1.28
   D-lactate + NAD+ ⇌ H+ + NADH + Pyruvate  (cytosol)
   Genes: g.1107.peg.301 or g.1107.peg.301

10. pyruvate formate lyase, EC 2.3.1.54
   CoA + Pyruvate → Acetyl-CoA + Formate  (cytosol)
   Genes: (g.1107.peg.922 or g.1107.peg.770 or g.1107.peg.960) or (g.1107.peg.1616 or g.1107.peg.355)

11. L-Lactate dehydrogenase (ubiquinone), EC 1.1.2.3
   L-lactate + Ubiquinone-8 → Pyruvate + Ubiquinol-8  (cytosol)
   Genes: g.1107.peg.665

12. L-Lactate dehydrogenase (menaquinone), EC 1.1.2.3
   L-lactate + Menaquinone 8 → Menaquinol 8 + Pyruvate  (cytosol)
   Genes: g.1107.peg.665

13. phosphoenolpyruvate carboxylase, reversible, EC 4.1.1.31
   H+ + Oxaloacetate + phosphate ⇌ CO2 + H2O + Phosphoenolpyruvate  (cytosol)
   Genes: g.1107.peg.1564

14. Pyrophosphate:acetate phosphotransferase
   Acetate + Diphosphate → Acetyl phosphate + phosphate  (cytosol)
   Genes: g.1107.peg.772

15. D-Lactate dehydrogenase irreversible, EC 1.1.2.4, 1.1.2.5
   2 Ferricytochrome c + D-lactate → 2 Ferrocytochrome C + 2 H+ + Pyruvate  (cytosol)
   Genes: g.1107.peg.301

16. Hydroxyacylglutathione Hydrolase, EC 3.1.2.6
   H2O + (R)-S-lactoylglutathionate(1-) → Reduced glutathione + H+ + D-lactate  (cytosol)
   Genes: g.1107.peg.1240

17. Lactoylglutathione Lyase, EC 4.4.1.5
   Reduced glutathione + methylglyoxal → (R)-S-lactoylglutathionate(1-)  (cytosol)
   Genes: g.1107.peg.1796

18. D-lactate dehydrogenase, EC 1.1.2.4
   D-lactate + Ubiquinone-8 → Pyruvate + Ubiquinol-8  (cytosol)
   Genes: g.1107.peg.301